Organism: Serilophus lunatus. Proteins placed by automatic annotation (unreviewed entries).

Member: glycine hydroxymethyltransferase (EC 2.1.2.1). Genes: Shmt1 (SERLUN_R01638, A0A7L1D3E5)
  (6R)-5,10-methylene-5,6,7,8-tetrahydrofolate + glycine + H2O = (6S)-5,6,7,8-tetrahydrofolate + L-serine [RHEA:15481]
Member: methylenetetrahydrofolate reductase (NADPH) (EC 1.5.1.53); methylenetetrahydrofolate reductase [NAD(P)H] (EC 1.5.1.20). Genes: Mthfr (SERLUN_R12707, A0A7L1DEX6)
  (6S)-5-methyl-5,6,7,8-tetrahydrofolate + NADP(+) = (6R)-5,10-methylene-5,6,7,8-tetrahydrofolate + NADPH + H(+) [RHEA:19817]
Member: methenyltetrahydrofolate cyclohydrolase (EC 3.5.4.9); formate--tetrahydrofolate ligase (EC 6.3.4.3). Genes: Mthfd1 (SERLUN_R03438, A0A7L1D1S5)
  (6R)-5,10-methenyltetrahydrofolate + H2O = (6R)-10-formyltetrahydrofolate + H(+) [RHEA:23700]
  (6S)-5,6,7,8-tetrahydrofolate + formate + ATP = (6R)-10-formyltetrahydrofolate + ADP + phosphate [RHEA:20221]
Other members. Genes: Shmt2 (SERLUN_R02756, A0A7L1D183), Mthfd1l (SERLUN_R12847, A0A7L1DIB1)

Pathway: tetrahydrofolate interconversion (one-carbon metabolism) in Serilophus lunatus.
